Organism: Chlorocebus sabaeus
Source: Rat Genome Database Pathway Ontology annotations
Evidence codes: ISO sequence orthology

Genes annotated directly: ISO from SMPDB (30):
ADRA1A, ATP1A1, ATP1A2, ATP1A3, ATP1A4, ATP1B1, ATP1B2, ATP1B3, ATP1B4, CACNA1A, CACNA2D2, CACNB1, CHRNA4, CHRNB2, DRD1, FXYD2, GRIN1, GRIN2A, GRIN3A, HTR1A, KCND2, KCNIP2, OPRM1, PCSK2, POMC,
SCN10A, SCN1B, SLC6A2, SLC6A3, SLC6A4

Pathway: bupivacaine pharmacodynamics pathway
The pathway of bupivacaine-target interaction and of the biochemical or physiological responses to drug. It acts mainly as a voltage-gated sodium channel blocker. Genetic variations can cause differences in the response of the organism to the drug.
Identifier: PW:0002194
Parent terms: is a bupivacaine drug pathway
